Organism: Arabidopsis thaliana
Source: MapMan bin assignment (MapMan store resource 532)

Genes assigned to this bin (1):
- RRP41 (3'-5'-exoribonuclease family protein)

MapMan bin: RNA processing > RNA homeostasis > Exosome complex > EXO9 core complex > component RRP41
Identifier: 16.4.2.1.2
Parent bin: RNA processing > RNA homeostasis > Exosome complex > EXO9 core complex
